MapMan bin: Protein homeostasis > proteolysis > metallopeptidase activities > M48 families
Species: Sequoiadendron giganteum
Database: MapMan bin assignment (PLAZA 5.0)
Identifier: 19.4.5.5
Parent bin: Protein homeostasis > proteolysis > metallopeptidase activities
Child terms with annotated genes: Protein homeostasis > proteolysis > metallopeptidase activities > M48 families > zinc metalloprotease (PGM48) (1); Protein homeostasis > proteolysis > metallopeptidase activities > M48 families > zinc metalloprotease (STE24) (1); Protein homeostasis > proteolysis > metallopeptidase activities > M48 families > zinc metalloprotease (OMA1) (1)

Protein homeostasis > proteolysis > metallopeptidase activities > M48 families > zinc metalloprotease (PGM48) (1):
SEGI_10761

Protein homeostasis > proteolysis > metallopeptidase activities > M48 families > zinc metalloprotease (STE24) (1):
SEGI_36957

Protein homeostasis > proteolysis > metallopeptidase activities > M48 families > zinc metalloprotease (OMA1) (1):
SEGI_40718
